Organism: Bifidobacterium bombi DSM 19703. Proteins placed by automatic annotation (unreviewed entries).

Other members. Genes: BBOMB_0448 (A0A080N2N0), BBOMB_0742 (A0A080N2V8)

Pathway: phospholipid metabolism (lipid metabolism) in Bifidobacterium bombi DSM 19703.
